L-tryptophan biosynthesis in Marinobacterium marinum

Class: Amino-acid biosynthesis. Proteins placed by automatic annotation (unreviewed entries).

Sub-pathway: L-tryptophan from chorismate
Step 2 of 5: anthranilate phosphoribosyltransferase (EC 2.4.2.18). Genes: trpD (H1S06_03535, A0A7W1WWD9)
  N-(5-phospho-beta-D-ribosyl)anthranilate + diphosphate = 5-phospho-alpha-D-ribose 1-diphosphate + anthranilate [RHEA:11768]
Step 3 of 5: phosphoribosylanthranilate isomerase (EC 5.3.1.24). Genes: trpF (H1S06_05875, A0A7W1WXH4)
  N-(5-phospho-beta-D-ribosyl)anthranilate = 1-(2-carboxyphenylamino)-1-deoxy-D-ribulose 5-phosphate [RHEA:21540]
Step 4 of 5: indole-3-glycerol-phosphate synthase (EC 4.1.1.48). Genes: trpC (H1S06_03540, A0A7W1WWE2)
  1-(2-carboxyphenylamino)-1-deoxy-D-ribulose 5-phosphate + H(+) = (1S,2R)-1-C-(indol-3-yl)glycerol 3-phosphate + CO2 + H2O [RHEA:23476]
Step 5 of 5: tryptophan synthase (EC 4.2.1.20). Genes: trpB (H1S06_09445, A0A7W1WYJ4), trpA (H1S06_09450, A0A7W2AB49), trpB (H1S06_02185, A0A7W2ABK4)
  (1S,2R)-1-C-(indol-3-yl)glycerol 3-phosphate + L-serine = D-glyceraldehyde 3-phosphate + L-tryptophan + H2O [RHEA:10532]
